A KEGG organism pathway
Organism: Apilactobacillus apisilvae (Prokaryotes > Bacteria > Bacilli > Apilactobacillus)
The steps and any description are KEGG's general ones. This genome's genes are matched to them by orthology.

## Reaction sequence 1
Step 1: L-Glutamine => Carbamoyl phosphate. 2 ATP + L-Glutamine + HCO3- + H2O <=> 2 ADP + Orthophosphate + L-Glutamate + Carbamoyl phosphate (R00575, EC 6.3.5.5). Catalysed by carbamoyl-phosphate synthase large subunit: carB (MOO46_04570); carbamoyl-phosphate synthase small subunit: MOO46_01940, MOO46_04575.
Step 2: Carbamoyl phosphate => N-Carbamoyl-L-aspartate. Carbamoyl phosphate + L-Aspartate <=> Orthophosphate + N-Carbamoyl-L-aspartate (R01397, EC 2.1.3.2). Catalysed by aspartate carbamoyltransferase catalytic subunit: MOO46_04585.
Step 3: N-Carbamoyl-L-aspartate <=> (S)-Dihydroorotate. (S)-Dihydroorotate + H2O <=> N-Carbamoyl-L-aspartate (R01993, EC 3.5.2.3). Catalysed by dihydroorotase: MOO46_04580.
Step 4: (S)-Dihydroorotate <=> Orotate. (S)-Dihydroorotate + Fumarate <=> Orotate + Succinate (R01867, EC 1.3.98.1). Catalysed by dihydroorotate dehydrogenase (fumarate): MOO46_04565.
Step 5: Orotate + 5-Phospho-alpha-D-ribose 1-diphosphate <=> Orotidine 5'-phosphate. Orotidine 5'-phosphate + Diphosphate <=> Orotate + 5-Phospho-alpha-D-ribose 1-diphosphate (R01870, EC 2.4.2.10). Catalysed by orotate phosphoribosyltransferase: pyrE (MOO46_05775).
Step 6: Orotidine 5'-phosphate => UMP. Orotidine 5'-phosphate <=> UMP + CO2 (R00965, EC 4.1.1.23). Catalysed by orotidine-5'-phosphate decarboxylase: pyrF (MOO46_05780).

## Reaction sequence 2 (genes listed for only part of it)
Step 1: UDP => dUDP. dUDP + Thioredoxin disulfide + H2O <=> Thioredoxin + UDP (R02018, EC 1.17.4.1). Catalysed by ribonucleoside-diphosphate reductase alpha chain: nrdE (MOO46_00120); ribonucleoside-diphosphate reductase beta chain: nrdF (MOO46_00115).
Step 2: dUDP <=> dUTP. Reaction R02331. No gene is listed for this step.
Step 3: dUTP => dUMP. dUTP + H2O <=> dUMP + Diphosphate (R02100, EC 3.6.1.23). Catalysed by dUTP diphosphatase: MOO46_00030.
Step 4: dUMP => dTMP. dUMP + 5,10-Methylenetetrahydrofolate <=> Dihydrofolate + dTMP (R02101, EC 2.1.1.45). Catalysed by thymidylate synthase: MOO46_02165.
Step 5: dTMP => dTDP. ATP + dTMP <=> ADP + dTDP (R02094, EC 2.7.4.9). Catalysed by dTMP kinase: tmk (MOO46_00165).
Step 6: dTDP <=> dTTP. Reaction R02093. No gene is listed for this step.

## Reaction sequence 3 (genes listed for only part of it)
Step 1: UMP <=> UDP. ATP + UMP <=> ADP + UDP (R00158, EC 2.7.4.22). Catalysed by uridylate kinase: pyrH (MOO46_02550).
Step 2: UDP <=> UTP. Reaction R00156. No gene is listed for this step.
Step 3: UTP => CTP. ATP + UTP + Ammonia <=> ADP + Orthophosphate + CTP (R00571, EC 6.3.4.2). Catalysed by CTP synthase: MOO46_07085. Alternatively: ATP + UTP + L-Glutamine + H2O <=> ADP + Orthophosphate + CTP + L-Glutamate (R00573, EC 6.3.4.2). Catalysed by CTP synthase: MOO46_07085.
Step 4: CTP <=> CDP. Reaction R00570. No gene is listed for this step.

## Further reactions
- Uracil => UMP. UMP + Diphosphate <=> Uracil + 5-Phospho-alpha-D-ribose 1-diphosphate (R00966, EC 2.4.2.9). Catalysed by uracil phosphoribosyltransferase: upp (MOO46_00620); pyrimidine operon attenuation protein / uracil phosphoribosyltransferase: pyrR (MOO46_01935).
- Uridine => UMP. ATP + Uridine <=> ADP + UMP (R00964, EC 2.7.1.48). Catalysed by uridine kinase: udk (MOO46_01510).
- Uridine => UMP. UTP + Uridine <=> UDP + UMP (R00967). Catalysed by uridine kinase: udk.
- Uridine => UMP. GTP + Uridine <=> GDP + UMP (R00968, EC 2.7.1.48). Catalysed by uridine kinase: udk.
- Uridine => UMP. ITP + Uridine <=> IDP + UMP (R00970). Catalysed by uridine kinase: udk.
- Uridine => UMP. dGTP + Uridine <=> dGDP + UMP (R01880). Catalysed by uridine kinase: udk.
- Uridine => UMP. dTTP + Uridine <=> dTDP + UMP (R02097). Catalysed by uridine kinase: udk.
- Uridine => UMP. dCTP + Uridine <=> dCDP + UMP (R02327). Catalysed by uridine kinase: udk.
- Uridine => UMP. dUTP + Uridine <=> dUDP + UMP (R02332). Catalysed by uridine kinase: udk.
- dUMP => dUDP. ATP + dUMP <=> ADP + dUDP (R02098, EC 2.7.4.9). Catalysed by dTMP kinase: tmk.
- Deoxyuridine => dUMP. ATP + Deoxyuridine <=> ADP + dUMP (R02099, EC 2.7.1.21). Catalysed by thymidine kinase: MOO46_00595.
- Thymidine => dTMP. ATP + Thymidine <=> ADP + dTMP (R01567, EC 2.7.1.21). Catalysed by thymidine kinase: MOO46_00595.
- UTP => dUTP. UTP + Formate <=> dUTP + CO2 + H2O (R11635, EC 1.1.98.6). Catalysed by ribonucleoside-triphosphate reductase (formate): nrdD (MOO46_05255).
- Cytidine => CMP. ATP + Cytidine <=> ADP + CMP (R00513, EC 2.7.1.48). Catalysed by uridine kinase: udk.
- Cytidine => CMP. UTP + Cytidine <=> UDP + CMP (R00516). Catalysed by uridine kinase: udk.
- CMP <=> CDP. ATP + CMP <=> ADP + CDP (R00512, EC 2.7.4.25). Catalysed by CMP/dCMP kinase: cmk (MOO46_02205).
- CDP => dCDP. dCDP + Thioredoxin disulfide + H2O <=> Thioredoxin + CDP (R02024, EC 1.17.4.1). Catalysed by ribonucleoside-diphosphate reductase alpha chain: nrdE; ribonucleoside-diphosphate reductase beta chain: nrdF.
- dCMP => dUMP. dCMP + H2O <=> dUMP + Ammonia (R01663, EC 3.5.4.12). Catalysed by dCMP deaminase: MOO46_02705.
- dCMP <=> dCDP. ATP + dCMP <=> ADP + dCDP (R01665, EC 2.7.4.25). Catalysed by CMP/dCMP kinase: cmk.
- Cytidine => CMP. GTP + Cytidine <=> GDP + CMP (R00517, EC 2.7.1.48). Catalysed by uridine kinase: udk.
- Cytidine => CMP. dATP + Cytidine <=> dADP + CMP (R01548). Catalysed by uridine kinase: udk.
- Cytidine => CMP. dGTP + Cytidine <=> dGDP + CMP (R02091). Catalysed by uridine kinase: udk.
- Cytidine => CMP. dCTP + Cytidine <=> dCDP + CMP (R02371). Catalysed by uridine kinase: udk.
- Cytidine => CMP. dUTP + Cytidine <=> dUDP + CMP (R02372). Catalysed by uridine kinase: udk.
- CTP => dCTP. CTP + Formate <=> dCTP + CO2 + H2O (R11636, EC 1.1.98.6). Catalysed by ribonucleoside-triphosphate reductase (formate): nrdD.
- 2',3'-Cyclic UMP => 3'-UMP. 2',3'-Cyclic UMP + H2O <=> 3'-UMP (R03538, EC 3.1.4.16). Catalysed by 2',3'-cyclic-nucleotide 2'-phosphodiesterase / 3'-nucleotidase: MOO46_04675; 2',3'-cyclic-nucleotide 2'-phosphodiesterase: MOO46_00880.
- 3'-UMP => Uridine. 3'-UMP + H2O <=> Uridine + Orthophosphate (R01877, EC 3.1.3.6). Catalysed by 2',3'-cyclic-nucleotide 2'-phosphodiesterase / 3'-nucleotidase: MOO46_04675.
- 2',3'-Cyclic CMP => 3'-CMP. 2',3'-Cyclic CMP + H2O <=> 3'-CMP (R03929, EC 3.1.4.16). Catalysed by 2',3'-cyclic-nucleotide 2'-phosphodiesterase / 3'-nucleotidase: MOO46_04675; 2',3'-cyclic-nucleotide 2'-phosphodiesterase: MOO46_00880.
- 3'-CMP => Cytidine. 3'-CMP + H2O <=> Cytidine + Orthophosphate (R02370, EC 3.1.3.6). Catalysed by 2',3'-cyclic-nucleotide 2'-phosphodiesterase / 3'-nucleotidase: MOO46_04675.

Name of this pathway: Pyrimidine metabolism - Apilactobacillus apisilvae
KEGG pathway aapi00240
Class: Metabolism > Nucleotide metabolism
